Thermogenesis - Crocuta crocuta (spotted hyena)
KEGG pathway ccru04714
Organism: Crocuta crocuta (spotted hyena) (Eukaryotes > Animals > Mammals > Carnivora)
Genes are placed on KEGG's reference pathway by orthology. The organism may not use every step.
Only part of this genome's gene assignments is listed here.
Class: Organismal Systems > Environmental adaptation

Thermogenesis is essential for warm-blooded animals, ensuring normal cellular and physiological function under conditions of environmental challenge. Thermogenesis in brown and beige adipose tissue is mainly controlled by norepinephrine, which is released from sympathetic nervous system in response to cold or dietary stimuli. The mitochondrial uncoupling protein 1 (UCP1) is responsible for the process whereby chemical energy is converted into heat in these adipocytes. Activation of these adipocytes leads to an increase in calorie consumption and is expected to improve overweight conditions, providing a potential strategy for treating obesity and its related metabolic disorders.

## Interactions and regulation (reference wiring, genes placed by orthology)
Key: -> activation, -| inhibition, => induced expression, =| repressed expression, --- binding, -+- dissociation, ..> indirect effect, -/- lost interaction, ... state change.
Triiodothyronine -| PRKAA2 group (PRKAA2, PRKAA1, PRKAB1, PRKAB2, PRKAG3, PRKAG1, PRKAG2) (indirect effect)
PRKAA2 group -| L-Noradrenaline (indirect effect)
Anandamide -> CNR1
CNR1 -| ADCY1 group (ADCY1, ADCY2, ADCY3, ADCY4, ADCY5, ADCY6, ADCY7, ADCY8, ADCY9)
ADCY1 group -> 3',5'-Cyclic AMP
3',5'-Cyclic AMP -> PRKACA/PRKACB
PRKACA/PRKACB -> PLIN1; LIPE; CREB1 group (CREB1, CREB3L3, CREB3, CREB3L4, CREB3L1, CREB3L2, CREB5); MAP3K5 (phosphorylation)
MAP3K5 -> MAP2K3 (phosphorylation)
MAP2K3 -> MAPK13 group (MAPK13, MAPK14, MAPK11, MAPK12) (phosphorylation)
MAPK13 group -> PPARGC1A (phosphorylation)
PPARGC1A => UCP1
CREB1 group => UCP1
PLIN1 ..> LIPE
2-Arachidonoylglycerol -> CNR1
144243261 [GNAS] -> ADCY1 group
SMARCA2 group (SMARCA2, SMARCA4, SMARCB1, SMARCC2, SMARCC1, SMARCD1, SMARCD3, SMARCD2, ACTG1, ACTB, ARID1B, ARID1A, DPF3, DPF1) --- PPARG
PRDM16 --- KDM1A
Nicotine -| PRKAA2 group (indirect effect)
Estradiol-17beta -| PRKAA2 group (indirect effect)
GCG -| PRKAA2 group (indirect effect)
Fatty acid -> UCP1
KLB --- FGFR1
NPR1 -> 3',5'-Cyclic GMP
3',5'-Cyclic GMP -> PRKG1/PRKG2
PRKG1/PRKG2 -> PLIN1; LIPE; MAPK13 group (phosphorylation)
GRB2 -> SOS2/SOS1
SOS2/SOS1 -> HRAS/KRAS/NRAS
HRAS/KRAS/NRAS -> RPS6KA2 group (RPS6KA2, RPS6KA3, RPS6KA1, 144228152 [RPS6KA]) (indirect effect)
RPS6KA2 group -| TSC1/TSC2 (phosphorylation)
TSC1/TSC2 -| RHEB
RHEB -> MTOR; MLST8
MTOR --- MLST8
MTOR -> RPS6KB1/RPS6KB2 (phosphorylation)
RPS6KB1/RPS6KB2 -> RPS6/144236707 [RP-S6e] (phosphorylation)
RPS6/144236707 [RP-S6e] => UCP1
AKT1S1 -| MTOR

## Genes
SDHB (144241319): succinate dehydrogenase (ubiquinone) iron-sulfur subunit [K00235; EC 1.3.5.1]
SDHC (144228252): succinate dehydrogenase (ubiquinone) cytochrome b560 subunit [K00236]
144243713: succinate dehydrogenase (ubiquinone) membrane anchor subunit [K00237]
SDHD (144245144): succinate dehydrogenase (ubiquinone) membrane anchor subunit [K00237]
CYC1 (144226644): ubiquinol-cytochrome c reductase cytochrome c1 subunit [K00413]
UQCRC1 (144242264): ubiquinol-cytochrome c reductase core subunit 1 [K00414]
UQCRC2 (144228620): ubiquinol-cytochrome c reductase core subunit 2 [K00415]
UQCRH (144221587): ubiquinol-cytochrome c reductase subunit 6 [K00416]
UQCRQ (144235183): ubiquinol-cytochrome c reductase subunit 8 [K00418]
UQCR10 (144229542): ubiquinol-cytochrome c reductase subunit 9 [K00419]
UQCR11 (144228761): ubiquinol-cytochrome c reductase subunit 10 [K00420]
MGLL (144233829): acylglycerol lipase [K01054; EC 3.1.1.23]
ACSL3 (144218637): long-chain-fatty-acid---CoA ligase [K01897; EC 6.2.1.3]
ACSL1 (144230011): long-chain-fatty-acid---CoA ligase [K01897; EC 6.2.1.3]
ACSL6 (144235171): long-chain-fatty-acid---CoA ligase [K01897; EC 6.2.1.3]
ACSL4 (144239578): long-chain-fatty-acid---CoA ligase [K01897; EC 6.2.1.3]
ACSL5 (144244224): long-chain-fatty-acid---CoA ligase [K01897; EC 6.2.1.3]
ATP5PB (144244840): F-type H+-transporting ATPase subunit b [K02127]
ATP5MC3 (144220802): F-type H+-transporting ATPase subunit c [K02128]
ATP5MC2 (144222814): F-type H+-transporting ATPase subunit c [K02128]
ATP5MC1 (144242044): F-type H+-transporting ATPase subunit c [K02128]
ATP5ME (144220241): F-type H+-transporting ATPase subunit e [K02129]
ATP5MF (144227144): F-type H+-transporting ATPase subunit f [K02130]
ATP5F1A (144242676): F-type H+-transporting ATPase subunit alpha [K02132]
ATP5F1B (144226193): F-type H+-transporting ATPase subunit beta [K02133; EC 7.1.2.2]
ATP5F1D (144228709): F-type H+-transporting ATPase subunit delta [K02134]
ATP5F1E (144243280): F-type H+-transporting ATPase subunit epsilon [K02135]
ATP5F1C (144227005): F-type H+-transporting ATPase subunit gamma [K02136]
ATP5PO (144232634): F-type H+-transporting ATPase subunit O [K02137]
144240139: F-type H+-transporting ATPase subunit O [K02137]
ATP5PD (144223480): F-type H+-transporting ATPase subunit d [K02138]
ATP5MG (144242354): F-type H+-transporting ATPase subunit g [K02140]
144225243: cytochrome c oxidase subunit 1 [K02256; EC 7.1.1.9]
COX10 (144217119): heme o synthase [K02257; EC 2.5.1.141]
COX11 (144230584): cytochrome c oxidase assembly protein subunit 11 [K02258]
COX17 (144241956): cytochrome c oxidase assembly protein subunit 17 [K02260]
COX4I1 (144223379): cytochrome c oxidase subunit 4 [K02263]
COX4I2 (144235803): cytochrome c oxidase subunit 4 [K02263]
COX5A (144216273): cytochrome c oxidase subunit 5a [K02264]
COX5B (144219267): cytochrome c oxidase subunit 5b [K02265]
COX6A1 (144233182): cytochrome c oxidase subunit 6a [K02266]
COX6A2 (144242913): cytochrome c oxidase subunit 6a [K02266]
COX6B2 (144225657): cytochrome c oxidase subunit 6b [K02267]
COX6B1 (144239678): cytochrome c oxidase subunit 6b [K02267]
COX6C (144218313): cytochrome c oxidase subunit 6c [K02268]
COX7A2 (144236621): cytochrome c oxidase subunit 7a [K02270]
COX7A2L (144239395): cytochrome c oxidase subunit 7a [K02270]
COX7A1 (144239680): cytochrome c oxidase subunit 7a [K02270]
COX7B2 (144226341): cytochrome c oxidase subunit 7b [K02271]
COX7B (144238885): cytochrome c oxidase subunit 7b [K02271]
COX7C (144237323): cytochrome c oxidase subunit 7c [K02272]
COX8A (144227915): cytochrome c oxidase subunit 8 [K02273]
HRAS (144239339): GTPase HRas [K02833]
RPS6 (144232279): small subunit ribosomal protein S6e [K02991]
144236707: small subunit ribosomal protein S6e [K02991]
SOS2 (144229239): son of sevenless [K03099]
SOS1 (144231699): son of sevenless [K03099]
NDUFS1 (144236544): NADH dehydrogenase (ubiquinone) Fe-S protein 1 [K03934; EC 7.1.1.2]
NDUFS2 (144228210): NADH dehydrogenase (ubiquinone) Fe-S protein 2 [K03935; EC 7.1.1.2]
NDUFS3 (144234138): NADH dehydrogenase (ubiquinone) Fe-S protein 3 [K03936; EC 7.1.1.2]
NDUFS4 (144222017): NADH dehydrogenase (ubiquinone) Fe-S protein 4 [K03937]
NDUFS5 (144222631): NADH dehydrogenase (ubiquinone) Fe-S protein 5 [K03938]
NDUFS6 (144219413): NADH dehydrogenase (ubiquinone) Fe-S protein 6 [K03939]
NDUFS8 (144233569): NADH dehydrogenase (ubiquinone) Fe-S protein 8 [K03941; EC 7.1.1.2]
NDUFV1 (144237720): NADH dehydrogenase (ubiquinone) flavoprotein 1 [K03942; EC 7.1.1.2]
NDUFV2 (144243186): NADH dehydrogenase (ubiquinone) flavoprotein 2 [K03943; EC 7.1.1.2]
NDUFA2 (144235261): NADH dehydrogenase (ubiquinone) 1 alpha subcomplex subunit 2 [K03946]
NDUFA3 (144225797): NADH dehydrogenase (ubiquinone) 1 alpha subcomplex subunit 3 [K03947]
NDUFA5 (144239243): NADH dehydrogenase (ubiquinone) 1 alpha subcomplex subunit 5 [K03949]
NDUFA8 (144236130): NADH dehydrogenase (ubiquinone) 1 alpha subcomplex subunit 8 [K03952]
NDUFA9 (144227515): NADH dehydrogenase (ubiquinone) 1 alpha subcomplex subunit 9 [K03953]
NDUFA10 (144226076): NADH dehydrogenase (ubiquinone) 1 alpha subcomplex subunit 10 [K03954]
NDUFAB1 (144228601): NADH dehydrogenase (ubiquinone) 1 alpha/beta subcomplex 1, acyl-carrier protein [K03955]
NDUFB2 (144245723): NADH dehydrogenase (ubiquinone) 1 beta subcomplex subunit 2 [K03958]
NDUFB3 (144217893): NADH dehydrogenase (ubiquinone) 1 beta subcomplex subunit 3 [K03959]
NDUFB5 (144236917): NADH dehydrogenase (ubiquinone) 1 beta subcomplex subunit 5 [K03961]
NDUFB8 (144218447): NADH dehydrogenase (ubiquinone) 1 beta subcomplex subunit 8 [K03964]
NDUFB9 (144231754): NADH dehydrogenase (ubiquinone) 1 beta subcomplex subunit 9 [K03965]
NDUFB10 (144230357): NADH dehydrogenase (ubiquinone) 1 beta subcomplex subunit 10 [K03966]
NDUFC1 (144224863): NADH dehydrogenase (ubiquinone) 1 subunit C1 [K03967]
NDUFC2 (144234273): NADH dehydrogenase (ubiquinone) 1 subunit C2 [K03968]
CNR1 (144220154): cannabinoid receptor 1 [K04277]
PRKACA (144232647): protein kinase A [K04345; EC 2.7.11.11]
PRKACB (144237388): protein kinase A [K04345; EC 2.7.11.11]
FGFR1 (144235898): fibroblast growth factor receptor 1 [K04362; EC 2.7.10.1]
GRB2 (144223636): growth factor receptor-bound protein 2 [K04364]
RPS6KA2 (144226094): ribosomal protein S6 kinase alpha-1/2/3/6 [K04373; EC 2.7.11.1]
144228152: ribosomal protein S6 kinase alpha-1/2/3/6 [K04373; EC 2.7.11.1]
RPS6KA3 (144236043): ribosomal protein S6 kinase alpha-1/2/3/6 [K04373; EC 2.7.11.1]
RPS6KA1 (144241321): ribosomal protein S6 kinase alpha-1/2/3/6 [K04373; EC 2.7.11.1]
MAP3K5 (144241554): mitogen-activated protein kinase kinase kinase 5 [K04426; EC 2.7.11.25]
MAP2K3 (144217090): mitogen-activated protein kinase kinase 3 [K04432; EC 2.7.12.2]
MAPK13 (144224078): p38 MAP kinase [K04441; EC 2.7.11.24]
MAPK14 (144224079): p38 MAP kinase [K04441; EC 2.7.11.24]
MAPK11 (144226432): p38 MAP kinase [K04441; EC 2.7.11.24]
MAPK12 (144226613): p38 MAP kinase [K04441; EC 2.7.11.24]
144243261: neuroendocrine secretory protein 55-like [K04632]
RPS6KB1 (144216295): ribosomal protein S6 kinase beta [K04688; EC 2.7.11.1]
RPS6KB2 (144237705): ribosomal protein S6 kinase beta [K04688; EC 2.7.11.1]
GCG (144229025): glucagon [K05259]
ACTG1 (144224458): actin beta/gamma 1 [K05692]
ACTB (144227174): actin beta/gamma 1 [K05692]
CREB1 (144237512): cyclic AMP-responsive element-binding protein 1 [K05870]
LIPE (144234828): hormone-sensitive lipase [K07188; EC 3.1.1.79]
PRKAA2 (144228845): 5'-AMP-activated protein kinase, catalytic alpha subunit [K07198; EC 2.7.11.31]
PRKAA1 (144231065): 5'-AMP-activated protein kinase, catalytic alpha subunit [K07198; EC 2.7.11.31]
PRKAB1 (144233189): 5'-AMP-activated protein kinase, regulatory beta subunit [K07199]
PRKAB2 (144236832): 5'-AMP-activated protein kinase, regulatory beta subunit [K07199]
PRKAG3 (144218629): 5'-AMP-activated protein kinase, regulatory gamma subunit [K07200]
PRKAG1 (144222724): 5'-AMP-activated protein kinase, regulatory gamma subunit [K07200]
PRKAG2 (144229527): 5'-AMP-activated protein kinase, regulatory gamma subunit [K07200]
PPARGC1A (144241911): alpha peroxisome proliferator-activated receptor gamma coactivator 1-alpha [K07202]
MTOR (144231382): serine/threonine-protein kinase mTOR [K07203; EC 2.7.11.1]
TSC1 (144234986): tuberous sclerosis 1 [K07206]
TSC2 (144230350): tuberous sclerosis 2 [K07207]
RHEB (144229522): Ras homolog enriched in brain [K07208]
PRKG1 (144224306): cGMP-dependent protein kinase 1 [K07376; EC 2.7.11.12]
KRAS (144240285): GTPase KRas [K07827]
NRAS (144233955): GTPase NRas [K07828]
ADCY1 (144232996): adenylate cyclase 1 [K08041; EC 4.6.1.1]
ADCY2 (144219446): adenylate cyclase 2 [K08042; EC 4.6.1.1]
ADCY3 (144239861): adenylate cyclase 3 [K08043; EC 4.6.1.1]
ADCY4 (144236771): adenylate cyclase 4 [K08044; EC 4.6.1.1]
ADCY5 (144234334): adenylate cyclase 5 [K08045; EC 4.6.1.1]
ADCY6 (144222713): adenylate cyclase 6 [K08046; EC 4.6.1.1]
ADCY7 (144220895): adenylate cyclase 7 [K08047; EC 4.6.1.1]
ADCY8 (144219891): adenylate cyclase 8 [K08048; EC 4.6.1.1]
ADCY9 (144230301): adenylate cyclase 9 [K08049; EC 4.6.1.1]
MLST8 (144230345): target of rapamycin complex subunit LST8 [K08266]
PPARG (144221158): peroxisome proliferator-activated receptor gamma [K08530]
CPT1A (144233559): carnitine O-palmitoyltransferase 1, liver isoform [K08765; EC 2.3.1.21]
CPT2 (144244427): carnitine O-palmitoyltransferase 2 [K08766; EC 2.3.1.21]
PLIN1 (144240015): perilipin-1 [K08768]
UCP1 (144224808): solute carrier family 25 (mitochondrial uncoupling protein), member 7 [K08769]
CREB5 (144240982): cyclic AMP-responsive element-binding protein 5 [K09047]
CREB3L3 (144216861): cyclic AMP-responsive element-binding protein 3 [K09048]
CREB3 (144225070): cyclic AMP-responsive element-binding protein 3 [K09048]
CREB3L4 (144231608): cyclic AMP-responsive element-binding protein 3 [K09048]
CREB3L1 (144234170): cyclic AMP-responsive element-binding protein 3 [K09048]
CREB3L2 (144245689): cyclic AMP-responsive element-binding protein 3 [K09048]
NDUFB11 (144230675): NADH dehydrogenase (ubiquinone) 1 beta subcomplex subunit 11 [K11351]
NDUFA12 (144238371): NADH dehydrogenase (ubiquinone) 1 alpha subcomplex subunit 12 [K11352]
NDUFA13 (144242262): NADH dehydrogenase (ubiquinone) 1 alpha subcomplex subunit 13 [K11353]
KDM1A (144241094): [histone H3]-N6,N6-dimethyl-L-lysine4 FAD-dependent demethylase [K11450; EC 1.14.99.66]
SMARCA2 (144227611): SWI/SNF-related matrix-associated actin-dependent regulator of chromatin subfamily A member 2/4 [K11647; EC 5.6.2.-]
SMARCA4 (144234585): SWI/SNF-related matrix-associated actin-dependent regulator of chromatin subfamily A member 2/4 [K11647; EC 5.6.2.-]
SMARCB1 (144216534): SWI/SNF-related matrix-associated actin-dependent regulator of chromatin subfamily B member 1 [K11648]
SMARCC2 (144226115): SWI/SNF-related matrix-associated actin-dependent regulator of chromatin subfamily C [K11649]
SMARCC1 (144242223): SWI/SNF-related matrix-associated actin-dependent regulator of chromatin subfamily C [K11649]
SMARCD1 (144222750): SWI/SNF-related matrix-associated actin-dependent regulator of chromatin subfamily D [K11650]
SMARCD3 (144229510): SWI/SNF-related matrix-associated actin-dependent regulator of chromatin subfamily D [K11650]
SMARCD2 (144245045): SWI/SNF-related matrix-associated actin-dependent regulator of chromatin subfamily D [K11650]
ARID1B (144224219): AT-rich interactive domain-containing protein 1 [K11653]
ARID1A (144241331): AT-rich interactive domain-containing protein 1 [K11653]
NPR1 (144231547): atrial natriuretic peptide receptor 1 [K12323; EC 4.6.1.2]
NPPA (144231325): natriuretic peptide A [K12334]
AKT1S1 (144217596): proline-rich AKT1 substrate 1 [K16184]
PNPLA2 (144239345): patatin-like phospholipase domain-containing protein 2 [K16816; EC 3.1.1.3]
COX18 (144220091): mitochondrial inner membrane protein COX18 [K17797]
NDUFAF6 (144237621): NADH dehydrogenase [ubiquinone] 1 alpha subcomplex assembly factor 6 [K18163]
NDUFAF7 (144231714): NADH dehydrogenase [ubiquinone] 1 alpha subcomplex assembly factor 7 [K18164]
COA3 (144244127): cytochrome c oxidase assembly factor 3, animal type [K18175]
PRKG2 (144240432): cGMP-dependent protein kinase 2 [K19477; EC 2.7.11.12]
CPT1B (144226622): carnitine O-palmitoyltransferase 1, muscle isoform [K19523; EC 2.3.1.21]
CPT1C (144217632): carnitine O-palmitoyltransferase 1, brain isoform [K19524; EC 2.3.1.21]
DPF3 (144220539): zinc finger protein neuro-d4/cer-d4 [K22198]
DPF1 (144239697): zinc finger protein neuro-d4/cer-d4 [K22198]
KLB (144227317): beta-klotho [K22404]
PRDM16 (144231498): [histone H3]-lysine9 N-methyltransferase [K22410; EC 2.1.1.367]
